Protein biosynthesis > aminoacyl-tRNA synthetase activities > histidine-tRNA ligase
Digitaria exilis, MapMan bin assignment (PLAZA 5.0)

Identifier: 17.2.10
Parent bin: Protein biosynthesis > aminoacyl-tRNA synthetase activities

Genes assigned to this bin (4):
- Dexi1A01G0011850
- Dexi1B01G0011280
- Dexi3A01G0011580
- Dexi3B01G0011670
